Carbon fixation in photosynthetic organisms - Stigmatella aurantiaca
KEGG pathway sur00710
Organism: Stigmatella aurantiaca (Prokaryotes > Bacteria > Myxococcota > Stigmatella)
The steps and any description are KEGG's general ones. This genome's genes are matched to them by orthology.
Class: Metabolism > Energy metabolism

[CAM (Crassulacean acid metabolism), dark (module M00168, complete in this genome)]
1. Phosphoenolpyruvate + CO2 => Oxaloacetate. Orthophosphate + Oxaloacetate <=> H2O + Phosphoenolpyruvate + CO2 (R00345, EC 4.1.1.31). Catalysed by phosphoenolpyruvate carboxylase: ppc (STAUR_4892).
2. Oxaloacetate => (S)-Malate. (S)-Malate + NAD+ <=> Oxaloacetate + NADH + H+ (R00342, EC 1.1.1.37). Catalysed by malate dehydrogenase: mdh (STAUR_4051).

[Reductive pentose phosphate cycle (Calvin cycle) (module M00165, partly present)]
1. CO2 + D-Ribulose 1,5-bisphosphate => 3-Phospho-D-glycerate. Reaction R00024. No gene is listed for this step.
2. 3-Phospho-D-glycerate => 3-Phospho-D-glyceroyl phosphate. ATP + 3-Phospho-D-glycerate <=> ADP + 3-Phospho-D-glyceroyl phosphate (R01512, EC 2.7.2.3). Catalysed by phosphoglycerate kinase: pgk (STAUR_5235).
3. 3-Phospho-D-glyceroyl phosphate => D-Glyceraldehyde 3-phosphate. D-Glyceraldehyde 3-phosphate + Orthophosphate + NAD+ <=> 3-Phospho-D-glyceroyl phosphate + NADH + H+ (R01061, EC 1.2.1.12). Catalysed by glyceraldehyde 3-phosphate dehydrogenase (phosphorylating): gapA (STAUR_5236).
4. D-Glyceraldehyde 3-phosphate <=> Glycerone phosphate (R01015, EC 5.3.1.1). Catalysed by triosephosphate isomerase (TIM): tpiA (STAUR_5234).
5. D-Glyceraldehyde 3-phosphate + Glycerone phosphate => D-Fructose 1,6-bisphosphate. D-Fructose 1,6-bisphosphate <=> Glycerone phosphate + D-Glyceraldehyde 3-phosphate (R01068, EC 4.1.2.13). Catalysed by fructose-bisphosphate aldolase, class I: STAUR_3225, STAUR_4242, STAUR_6100.
6. D-Fructose 1,6-bisphosphate => D-Fructose 6-phosphate. Reaction R00762. No gene is listed for this step.
7. D-Fructose 6-phosphate + D-Glyceraldehyde 3-phosphate <=> D-Erythrose 4-phosphate + D-Xylulose 5-phosphate (R01067, EC 2.2.1.1). Catalysed by transketolase: tkt (STAUR_0439).
8. D-Erythrose 4-phosphate + Glycerone phosphate => Sedoheptulose 1,7-bisphosphate. Sedoheptulose 1,7-bisphosphate <=> Glycerone phosphate + D-Erythrose 4-phosphate (R01829, EC 4.1.2.13). Catalysed by fructose-bisphosphate aldolase, class I: STAUR_3225, STAUR_4242, STAUR_6100.
9. From the product of step 7: D-Erythrose 4-phosphate + D-Fructose 6-phosphate => Sedoheptulose 7-phosphate + D-Glyceraldehyde 3-phosphate. Sedoheptulose 7-phosphate + D-Glyceraldehyde 3-phosphate <=> D-Erythrose 4-phosphate + D-Fructose 6-phosphate (R08575, EC 2.2.1.2). Catalysed by transaldolase: STAUR_6590, STAUR_6930.
10. From the product of step 8: Sedoheptulose 1,7-bisphosphate => Sedoheptulose 7-phosphate. Reaction R01845. No gene is listed for this step.
11. Sedoheptulose 7-phosphate + D-Glyceraldehyde 3-phosphate <=> D-Ribose 5-phosphate + D-Xylulose 5-phosphate (R01641, EC 2.2.1.1). Catalysed by transketolase: tkt.
12. D-Ribose 5-phosphate <=> D-Ribulose 5-phosphate (R01056, EC 5.3.1.6). Catalysed by ribose 5-phosphate isomerase B: rpiB (STAUR_5617).
13. From the product of step 11: D-Xylulose 5-phosphate => D-Ribulose 5-phosphate. D-Ribulose 5-phosphate <=> D-Xylulose 5-phosphate (R01529, EC 5.1.3.1). Catalysed by ribulose-phosphate 3-epimerase: rpe (STAUR_6856).
14. D-Ribulose 5-phosphate => D-Ribulose 1,5-bisphosphate. Reaction R01523. No gene is listed for this step.

[Further reactions]
- (S)-Malate <=> Pyruvate + CO2. (S)-Malate + NADP+ <=> Pyruvate + CO2 + NADPH + H+ (R00216, EC 1.1.1.40). Catalysed by malate dehydrogenase (oxaloacetate-decarboxylating)(NADP+): STAUR_8212.

[Other genes on the map]
- STAUR_0057: Transketolase

[Modules complete in this genome]
- CAM (Crassulacean acid metabolism), dark (M00168)
